Tetrahydrofolate interconversion in Tolypocladium capitatum

Class: One-carbon metabolism. Proteins placed by automatic annotation (unreviewed entries).

Member: glycine hydroxymethyltransferase (EC 2.1.2.1). Genes: TCAP_01192 (A0A2K3QMX6), TCAP_00508 (A0A2K3QPX9)
  (6R)-5,10-methylene-5,6,7,8-tetrahydrofolate + glycine + H2O = (6S)-5,6,7,8-tetrahydrofolate + L-serine [RHEA:15481]
Member: formate--tetrahydrofolate ligase (EC 6.3.4.3). Genes: TCAP_00207 (A0A2K3QQT4)
  (6S)-5,6,7,8-tetrahydrofolate + formate + ATP = (6R)-10-formyltetrahydrofolate + ADP + phosphate [RHEA:20221]
Other members. Genes: TCAP_04664 (A0A2K3QCZ2), TCAP_03982 (A0A2K3QEY9)
